S-adenosylmethioninamine biosynthesis in Vreelandella glaciei

Class: Amine and polyamine biosynthesis. Proteins placed by automatic annotation (unreviewed entries).

Sub-pathway: S-adenosylmethioninamine from S-adenosyl-L-methionine
Step 1 of 1: adenosylmethionine decarboxylase (EC 4.1.1.50). Genes: speD (HZS80_10440, A0A7Z0LT70)
  S-adenosyl-L-methionine + H(+) = S-adenosyl 3-(methylsulfanyl)propylamine + CO2 [RHEA:15981]
